Pathway: Histidine metabolism - Halapricum salinum
KEGG pathway hsn00340
Organism: Halapricum salinum (Prokaryotes > Archaea > Methanobacteriota > Halapricum)
Genes are placed on KEGG's reference pathway by orthology. The organism may not use every step.
Class: Metabolism > Amino acid metabolism

Histidine biosynthesis, PRPP => histidine (module M00026, complete in this genome)
1. 5-Phospho-alpha-D-ribose 1-diphosphate <=> 1-(5-Phospho-D-ribosyl)-ATP. 1-(5-Phospho-D-ribosyl)-ATP + Diphosphate <=> ATP + 5-Phospho-alpha-D-ribose 1-diphosphate (R01071, EC 2.4.2.17). Catalysed by ATP phosphoribosyltransferase: DV733_00500.
2. 1-(5-Phospho-D-ribosyl)-ATP => Phosphoribosyl-AMP. 1-(5-Phospho-D-ribosyl)-ATP + H2O <=> Phosphoribosyl-AMP + Diphosphate (R04035, EC 3.6.1.31). Catalysed by phosphoribosyl-ATP pyrophosphohydrolase: hisE (DV733_05790).
3. Phosphoribosyl-AMP => 5-(5-Phospho-D-ribosylaminoformimino)-1-(5-phosphoribosyl)-imidazole-4-carboxamide. Phosphoribosyl-AMP + H2O <=> 5-(5-Phospho-D-ribosylaminoformimino)-1-(5-phosphoribosyl)-imidazole-4-carboxamide (R04037, EC 3.5.4.19). Catalysed by phosphoribosyl-AMP cyclohydrolase: DV733_07325.
4. 5-(5-Phospho-D-ribosylaminoformimino)-1-(5-phosphoribosyl)-imidazole-4-carboxamide <=> N-(5'-Phospho-D-1'-ribulosylformimino)-5-amino-1-(5''-phospho-D-ribosyl)-4-imidazolecarboxamide (R04640, EC 5.3.1.16). Catalysed by phosphoribosylformimino-5-aminoimidazole carboxamide ribotide isomerase: DV733_01385.
5. N-(5'-Phospho-D-1'-ribulosylformimino)-5-amino-1-(5''-phospho-D-ribosyl)-4-imidazolecarboxamide => D-erythro-1-(Imidazol-4-yl)glycerol 3-phosphate. N-(5'-Phospho-D-1'-ribulosylformimino)-5-amino-1-(5''-phospho-D-ribosyl)-4-imidazolecarboxamide + L-Glutamine <=> D-erythro-1-(Imidazol-4-yl)glycerol 3-phosphate + 1-(5'-Phosphoribosyl)-5-amino-4-imidazolecarboxamide + L-Glutamate (R04558, EC 4.3.2.10). Catalysed by imidazole glycerol-phosphate synthase subunit HisF: DV733_02700; imidazole glycerol-phosphate synthase subunit HisH: DV733_05595.
6. D-erythro-1-(Imidazol-4-yl)glycerol 3-phosphate => 3-(Imidazol-4-yl)-2-oxopropyl phosphate. D-erythro-1-(Imidazol-4-yl)glycerol 3-phosphate <=> 3-(Imidazol-4-yl)-2-oxopropyl phosphate + H2O (R03457, EC 4.2.1.19). Catalysed by imidazoleglycerol-phosphate dehydratase: DV733_01395.
7. 3-(Imidazol-4-yl)-2-oxopropyl phosphate <=> L-Histidinol phosphate. L-Histidinol phosphate + 2-Oxoglutarate <=> 3-(Imidazol-4-yl)-2-oxopropyl phosphate + L-Glutamate (R03243, EC 2.6.1.9). Catalysed by histidinol-phosphate aminotransferase: DV733_16445.
8. L-Histidinol phosphate => L-Histidinol. L-Histidinol phosphate + H2O <=> L-Histidinol + Orthophosphate (R03013, EC 3.1.3.15). Catalysed by histidinol-phosphatase (PHP family): DV733_02830.
9. L-Histidinol => L-Histidinal. L-Histidinol + NAD+ <=> L-Histidinal + NADH + H+ (R03012, EC 1.1.1.23). Catalysed by histidinol dehydrogenase: hisD (DV733_15570).
10. L-Histidinal => L-Histidine. L-Histidinal + H2O + NAD+ <=> L-Histidine + NADH + H+ (R01163, EC 1.1.1.23). Catalysed by histidinol dehydrogenase: hisD.

Further reactions
  Imidazole-4-acetaldehyde => Imidazole-4-acetate. Imidazole-4-acetaldehyde + NAD+ + H2O <=> Imidazole-4-acetate + NADH + H+ (R04065, EC 1.2.1.3). Catalysed by aldehyde dehydrogenase (NAD+): DV733_03860.

Modules complete in this genome
  Histidine biosynthesis, PRPP => histidine (M00026)
